# Protein modification > targeting peptide maturation > endomembrane system > site-2 protease (S2P)

Organism: Chara braunii
Source: MapMan bin assignment (PLAZA 5.0)

Genes assigned to this bin (2):
- CBR_g19989
- CBR_g19993

Identifier: 18.11.1.3
Parent bin: Protein modification > targeting peptide maturation > endomembrane system
